# DNA replication - Terrisporobacter petrolearius
KEGG pathway tpet03030
Organism: Terrisporobacter petrolearius (Prokaryotes > Bacteria > Clostridia > Terrisporobacter)
The steps and any description are KEGG's general ones. This genome's genes are matched to them by orthology.
Class: Genetic Information Processing > Replication and repair

A complex network of interacting proteins and enzymes is required for DNA replication. Generally, DNA replication follows a multistep enzymatic pathway. At the DNA replication fork, a DNA helicase (DnaB or MCM complex) precedes the DNA synthetic machinery and unwinds the duplex parental DNA in cooperation with the SSB or RPA. On the leading strand, replication occurs continuously in a 5 to 3 direction, whereas on the lagging strand, DNA replication occurs discontinuously by synthesis and joining of short Okazaki fragments. In prokaryotes, the leading strand replication apparatus consists of a DNA polymerase (pol III core), a sliding clamp (beta), and a clamp loader (gamma delta complex). The DNA primase (DnaG) is needed to form RNA primers. Normally, during replication of the lagging-strand DNA template, an RNA primer is removed either by an RNase H or by the 5 to 3 exonuclease activity of DNA pol I, and the DNA ligase joins the Okazaki fragments. In eukaryotes, three DNA polymerases (alpha, delta, and epsilon) have been identified. DNA primase forms a permanent complex with DNA polymerase alpha. PCNA and RFC function as a clamp and a clamp loader. FEN 1 and RNase H1 remove the RNA from the Okazaki fragments and DNA ligase I joins the DNA.

Genes:
ligA (TPHSE_03320): DNA ligase (NAD+) [K01972; EC 6.5.1.2]
dnaC (TPHSE_40040): replicative DNA helicase [K02314; EC 5.6.2.3]
dnaG (TPHSE_15730): DNA primase [K02316; EC 2.7.7.101]
polA (TPHSE_33520): DNA polymerase I [K02335; EC 2.7.7.7]
dnaE (TPHSE_03080): DNA polymerase III subunit alpha [K02337; EC 2.7.7.7]
dnaN (TPHSE_00020): DNA polymerase III subunit beta [K02338; EC 2.7.7.7]
yqeN (TPHSE_32810): DNA polymerase III subunit delta [K02340; EC 2.7.7.7]
dinG_1 (TPHSE_11840): DNA polymerase III subunit epsilon [K02342; EC 2.7.7.7]
polC_1 (TPHSE_12340): DNA polymerase III subunit epsilon [K02342; EC 2.7.7.7]
dnaX (TPHSE_00320): DNA polymerase III subunit gamma/tau [K02343; EC 2.7.7.7]
rnhB (TPHSE_29360): ribonuclease HII [K03470; EC 3.1.26.4]
